Organism: Chloroflexus aggregans DSM 9485, genome GCF_000021945.1 (Chloroflexota); 19 of 23 orthologous groups of one pathway present.

- AroGA, 3-deoxy-D-arabino-heptulosonate 7-phosphate (DAHP) synthase (COG2876; EC 2.5.1.54): CAGG_RS14035 (WP_232280607.1, 348 aa), CAGG_RS14645 (WP_015941651.1, 337 aa)
  D-erythrose 4-phosphate + phosphoenolpyruvate + H2O = 7-phospho-2-dehydro-3-deoxy-D-arabino-heptonate + phosphate
- AroG1, 3-deoxy-D-arabino-heptulosonate 7-phosphate (DAHP) synthase (COG0722; EC 2.5.1.54): CAGG_RS09015 (WP_015940575.1, 351 aa)
  D-erythrose 4-phosphate + phosphoenolpyruvate + H2O = 7-phospho-2-dehydro-3-deoxy-D-arabino-heptonate + phosphate
- AroB, 3-dehydroquinate synthetase (COG0337; EC 4.2.3.4): CAGG_RS07745 (WP_041470974.1, 374 aa)
  7-phospho-2-dehydro-3-deoxy-D-arabino-heptonate = 3-dehydroquinate + phosphate
- AroQ, 3-dehydroquinate dehydratase (COG0757; EC 4.2.1.10): CAGG_RS15660 (WP_015941857.1, 147 aa)
  3-dehydroquinate = 3-dehydroshikimate + H2O
- AroE, Shikimate 5-dehydrogenase (COG0169; EC 1.1.1.25): CAGG_RS09110 (WP_015940592.1, 285 aa)
  shikimate + NADP(+) = 3-dehydroshikimate + NADPH + H(+)
- AroK, Shikimate kinase (COG0703; EC 2.7.1.71): CAGG_RS03800 (WP_012616058.1, 177 aa)
  shikimate + ATP = 3-phosphoshikimate + ADP + H(+)
- AroA, 5-enolpyruvylshikimate-3-phosphate synthase (COG0128; EC 2.5.1.19): CAGG_RS00595 (WP_012615435.1, 435 aa)
  3-phosphoshikimate + phosphoenolpyruvate = 5-O-(1-carboxyvinyl)-3-phosphoshikimate + phosphate
- AroC, Chorismate synthase (COG0082; EC 4.2.3.5): CAGG_RS18905 (WP_015942482.1, 364 aa)
  5-O-(1-carboxyvinyl)-3-phosphoshikimate = chorismate + phosphate
- AroH, Chorismate mutase AroH (COG4401; EC 5.4.99.5): CAGG_RS14640 (WP_015941650.1, 139 aa)
  chorismate = prephenate
- PheA2, Prephenate dehydratase (COG0077; EC 4.2.1.51): CAGG_RS06165 (WP_012616516.1, 283 aa)
  prephenate + H(+) = 3-phenylpyruvate + CO2 + H2O
- TyrA, Prephenate dehydrogenase (COG0287; EC 1.3.1.12): CAGG_RS18915 (WP_015942484.1, 322 aa)
  prephenate + NAD(+) = 3-(4-hydroxyphenyl)pyruvate + CO2 + NADH
- TrpE, Anthranilate/para-aminobenzoate synthases component I (COG0147): CAGG_RS10530 (WP_015940864.1, 503 aa)
- PabA, Anthranilate/para-aminobenzoate synthase component II (glutamine amidotransferase) (COG0512): CAGG_RS13700 (WP_015941469.1, 197 aa)
- TrpD, Anthranilate phosphoribosyltransferase glycosyltransferase domain (COG0547; EC 2.4.2.18): CAGG_RS13800 (WP_015941488.1, 340 aa)
  N-(5-phospho-beta-D-ribosyl)anthranilate + diphosphate = 5-phospho-alpha-D-ribose 1-diphosphate + anthranilate
- TrpF, Phosphoribosylanthranilate isomerase (COG0135; EC 5.3.1.24): CAGG_RS18420 (WP_015942385.1, 232 aa)
  N-(5-phospho-beta-D-ribosyl)anthranilate = 1-(2-carboxyphenylamino)-1-deoxy-D-ribulose 5-phosphate
- TrpC, Indole-3-glycerol phosphate synthase (COG0134; EC 4.1.1.48): CAGG_RS11440 (WP_015941037.1, 273 aa)
  1-(2-carboxyphenylamino)-1-deoxy-D-ribulose 5-phosphate + H(+) = (1S,2R)-1-C-(indol-3-yl)glycerol 3-phosphate + CO2 + H2O
- TrpA, Tryptophan synthase alpha chain (COG0159; EC 4.2.1.20): CAGG_RS13995 (WP_015941526.1, 267 aa)
  (1S,2R)-1-C-(indol-3-yl)glycerol 3-phosphate + L-serine = D-glyceraldehyde 3-phosphate + L-tryptophan + H2O
- TrpB, Tryptophan synthase beta chain (COG0133; EC 4.2.1.20): CAGG_RS18405 (WP_015942382.1, 396 aa)
  (1S,2R)-1-C-(indol-3-yl)glycerol 3-phosphate + L-serine = D-glyceraldehyde 3-phosphate + L-tryptophan + H2O
- TrpB2, Predicted alternative tryptophan synthase beta-subunit (paralog of TrpB) (COG1350; EC 4.2.1.20): CAGG_RS10545 (WP_015940867.1, 453 aa)
  (1S,2R)-1-C-(indol-3-yl)glycerol 3-phosphate + L-serine = D-glyceraldehyde 3-phosphate + L-tryptophan + H2O
Not found in this genome: AroG2 (COG3200), AroD (COG0710), AroK2 (COG1685), PheA (COG1605)

Pathway or system: Aromatic amino acid biosynthesis.
